Galactose metabolism in Elsinoe australis

Class: Carbohydrate metabolism. Proteins placed by automatic annotation (unreviewed entries).

Member: galactokinase (EC 2.7.1.6). Genes: B9Z65_171 (A0A2P7Z7K9)
  alpha-D-galactose + ATP = alpha-D-galactose 1-phosphate + ADP + H(+) [RHEA:13553]
Member: UDP-glucose--hexose-1-phosphate uridylyltransferase (EC 2.7.7.12). Genes: B9Z65_8364 (A0A2P7YDI6)
  alpha-D-galactose 1-phosphate + UDP-alpha-D-glucose = alpha-D-glucose 1-phosphate + UDP-alpha-D-galactose [RHEA:13989]
Member: UDP-glucose 4-epimerase (EC 5.1.3.2). Genes: B9Z65_5242 (A0A2P7ZDH0)
  UDP-alpha-D-glucose = UDP-alpha-D-galactose [RHEA:22168]
